EMBL GEMs Blattabacterium cuenoti BPAA: Lysine metabolism
Organism: Blattabacterium cuenoti BPAA
6 reactions and 2 genes.
The model file names no subsystems; reactions are grouped by the subsystem or pathway that their identifiers have in BiGG, VMH, KEGG or MetaCyc, so a group may be only a fragment of its pathway.

- L-Lysine + O2 -> CO2 + H+ + H2O + 5-Aminopentanamide in the cytosol. Lysine oxygenase (EC 1.13.12.2), no gene assigned.
- H2O + 5-Aminopentanamide -> 5-Aminopentanoate + Ammonia in the cytosol. APENTAMAH (EC 3.5.1.30), no gene assigned.
- 2-Oxoglutarate + 5-Aminopentanoate <-> L-Glutamate + 5-Oxopentanoate in the cytosol. 5-aminopentanoate:2-oxoglutarate aminotransferase (EC 2.6.1.48), no gene assigned.
- H2O + Nicotinamide adenine dinucleotide + 5-Oxopentanoate -> 2 H+ + Nicotinamide adenine dinucleotide - reduced + Glutarate in the cytosol. Glutarate-semialdehyde:NAD+ oxidoreductase (EC 1.2.1.20), encoded by WP_015430107.1.
- ATP + Coenzyme A + Glutarate -> ADP + Phosphate + Glutaryl-CoA in the cytosol. Glutaryl-CoA synthetase (EC 6.2.1.6), encoded by WP_015430178.1.
- Flavin adenine dinucleotide oxidized + H+ + Glutaryl-CoA -> Crotonoyl-CoA + CO2 + Flavin adenine dinucleotide reduced in the cytosol. Glutaryl-CoA dehydrogenase (citosol) (EC 1.3.99.7), no gene assigned.